Propanoyl-CoA degradation in Mycobacterium haemophilum

Class: Metabolic intermediate metabolism. Proteins placed by automatic annotation (unreviewed entries).

Sub-pathway: succinyl-CoA from propanoyl-CoA
Step 3 of 3: methylmalonyl-CoA mutase (EC 5.4.99.2). Genes: ABH38_09185 (A0A0I9U7B9)
  (R)-methylmalonyl-CoA = succinyl-CoA [RHEA:22888]
